Path2Models BMID000000140835: genome-scale metabolic model of Zea mays
Generated automatically from KEGG and MetaCyc with the SuBliMinaL Toolbox for the Path2Models project (PMID 24180668). The file also holds 1414 placeholder transport steps without genes, one for each metabolite, which are not listed.

The model has 1477 reactions, 2770 metabolites and 1557 genes. Metabolites by compartment: intracellular 1369, extracellular 1368, biomass 33.
The model assigns no subsystems; reactions are grouped by the KEGG pathway of their KEGG reaction, so a group may be only a fragment of its pathway. Arrows are two-way because the pipeline did not curate directions.

Subsystems (reactions, genes):
- Purine metabolism: 78, 119
- Pyrimidine metabolism: 76, 98
- Fatty acid biosynthesis: 53, 47
- Flavonoid biosynthesis: 49, 20
- Amino sugar and nucleotide sugar metabolism: 45, 90
- Phenylpropanoid biosynthesis: 44, 72
- Arginine and proline metabolism: 44, 62
- Glycolysis / Gluconeogenesis: 43, 135
- Cysteine and methionine metabolism: 43, 63
- Glycerophospholipid metabolism: 41, 64
- Carotenoid biosynthesis: 41, 23
- Steroid biosynthesis: 37, 29
- Pyruvate metabolism: 36, 98
- Porphyrin and chlorophyll metabolism: 36, 44
- Starch and sucrose metabolism: 32, 97
- Terpenoid backbone biosynthesis: 32, 48
- Ubiquinone and other terpenoid-quinone biosynthesis: 32, 36
- Fatty acid degradation: 31, 38
- Fatty acid elongation: 30, 35
- Phenylalanine, tyrosine and tryptophan biosynthesis: 30, 44
- Glycine, serine and threonine metabolism: 29, 48
- Alanine, aspartate and glutamate metabolism: 29, 45
- Valine, leucine and isoleucine degradation: 27, 57
- Reactions with no subsystem: 27, 111
- Citrate cycle (TCA cycle): 25, 70
- Galactose metabolism: 25, 44
- N-Glycan biosynthesis: 25, 36
- Glyoxylate and dicarboxylate metabolism: 24, 57
- Biosynthesis of unsaturated fatty acids: 24, 45
- Carbon fixation in photosynthetic organisms: 23, 77
- Inositol phosphate metabolism: 23, 33
- Glutathione metabolism: 23, 74
- Valine, leucine and isoleucine biosynthesis: 23, 22
- alpha-Linolenic acid metabolism: 23, 27
- Methane metabolism: 22, 124
- Carbon fixation pathways in prokaryotes: 22, 79
- One carbon pool by folate: 22, 18
- Folate biosynthesis: 21, 15
- Aminoacyl-tRNA biosynthesis: 21, 37
- Brassinosteroid biosynthesis: 21, 7
- Pentose phosphate pathway: 20, 52
- Fructose and mannose metabolism: 20, 53
- Diterpenoid biosynthesis: 20, 12
- Ascorbate and aldarate metabolism: 19, 38
- Pantothenate and CoA biosynthesis: 19, 34
- Glycerolipid metabolism: 19, 47
- Butanoate metabolism: 18, 49
- Sphingolipid metabolism: 18, 21
- Nicotinate and nicotinamide metabolism: 17, 14
- Lysine degradation: 16, 34
- Tyrosine metabolism: 16, 34
- Lysine biosynthesis: 16, 16
- Cyanoamino acid metabolism: 15, 27
- Various types of N-glycan biosynthesis: 15, 24
- Propanoate metabolism: 14, 18
- Tryptophan metabolism: 14, 30
- beta-Alanine metabolism: 14, 30
- Phenylalanine metabolism: 13, 66
- Sulfur metabolism: 12, 23
- Biotin metabolism: 12, 16
- Selenocompound metabolism: 11, 14
- Ether lipid metabolism: 11, 13
- Vitamin B6 metabolism: 11, 6
- Pentose and glucuronate interconversions: 10, 35
- Nitrogen metabolism: 10, 26
- Histidine metabolism: 10, 17
- Stilbenoid, diarylheptanoid and gingerol biosynthesis: 10, 12
- Cutin, suberine and wax biosynthesis: 9, 9
- Thiamine metabolism: 9, 9
- Zeatin biosynthesis: 9, 14
- Riboflavin metabolism: 8, 7
- Sesquiterpenoid and triterpenoid biosynthesis: 8, 9
- Taurine and hypotaurine metabolism: 6, 25
- Benzoxazinoid biosynthesis: 6, 10
- Glycosylphosphatidylinositol(GPI)-anchor biosynthesis: 6, 15
- Arachidonic acid metabolism: 6, 10
- Isoquinoline alkaloid biosynthesis: 5, 17
- Tropane, piperidine and pyridine alkaloid biosynthesis: 5, 13
- Chloroalkane and chloroalkene degradation: 5, 16
- Synthesis and degradation of ketone bodies: 4, 8
- C5-Branched dibasic acid metabolism: 4, 9
- Glycosaminoglycan degradation: 4, 7
- Streptomycin biosynthesis: 4, 14
- Glycosphingolipid biosynthesis - ganglio series: 4, 6
- Lipoic acid metabolism: 4, 4
- Lipopolysaccharide biosynthesis: 4, 4
- Steroid hormone biosynthesis: 4, 1
- Benzoate degradation: 3, 5
- Insect hormone biosynthesis: 3, 2
- D-Glutamine and D-glutamate metabolism: 3, 10
- Glucosinolate biosynthesis: 3, 5
- Styrene degradation: 3, 4
- Linoleic acid metabolism: 3, 13
- Glycosphingolipid biosynthesis - globo series: 3, 10
- Limonene and pinene degradation: 3, 10
- Flavone and flavonol biosynthesis: 3, 3
- Phosphonate and phosphinate metabolism: 2, 3
- Peptidoglycan biosynthesis: 2, 2
- Chlorocyclohexane and chlorobenzene degradation: 2, 1
- Retinol metabolism: 2, 9
- Aminobenzoate degradation: 1, 2
- Biosynthesis of siderophore group nonribosomal peptides: 1, 1
- Novobiocin biosynthesis: 1, 11
- Atrazine degradation: 1, 1
- Betalain biosynthesis: 1, 5
- Caprolactam degradation: 1, 1
- Tetracycline biosynthesis: 1, 1
- Aflatoxin biosynthesis: 1, 1
- Bisphenol degradation: 1, 2
- Fluorobenzoate degradation: 1, 1
- Butirosin and neomycin biosynthesis: 1, 7
- Biosynthesis of ansamycins: 1, 1
- Geraniol degradation: 1, 2
- Monoterpenoid biosynthesis: 1, 1

Biomass reaction BIOMASS_REACTION: glycine + L-tyrosine zwitterion + L-aspartate(1-) + L-lysinium(1+) + L-threonine zwitterion + L-isoleucine zwitterion + L-leucine zwitterion + L-valine zwitterion + L-argininium(1+) + L-asparagine zwitterion + glutamate(1-) + L-glutamine zwitterion + L-proline + L-histidine zwitterion + L-alanine zwitterion + L-serine + L-cysteine zwitterion + L-methionine zwitterion + L-phenylalanine + L-tryptophan zwitterion + AMP + GMP(3-) + CMP + UMP(2-) + dAMP + dGMP(2-) + dCMP(2-) + dTMP + glycogen + ATP => ADP + phosphate + biomass